Organism: Roseococcus suduntuyensis. Proteins placed by automatic annotation (unreviewed entries).

Sub-pathway: S-methyl-5-thio-alpha-D-ribose 1-phosphate from S-methyl-5'-thioadenosine (phosphorylase route)
Step 1 of 1: S-methyl-5'-thioadenosine phosphorylase (EC 2.4.2.28). Genes: mtnP (GGQ83_001384, A0A840AA12)
  S-methyl-5'-thioadenosine + phosphate = 5-(methylsulfanyl)-alpha-D-ribose 1-phosphate + adenine [RHEA:11852]

Sub-pathway: L-methionine from S-methyl-5-thio-alpha-D-ribose 1-phosphate
Step 1 of 6: S-methyl-5-thioribose-1-phosphate isomerase (EC 5.3.1.23). Genes: mtnA (GGQ83_002389, A0A840AEG7)
  5-(methylsulfanyl)-alpha-D-ribose 1-phosphate = 5-(methylsulfanyl)-D-ribulose 1-phosphate [RHEA:19989]
  5-deoxy-alpha-D-ribose 1-phosphate = 5-deoxy-D-ribulose 1-phosphate [RHEA:61296]
Step 2 of 6: methylthioribulose 1-phosphate dehydratase (EC 4.2.1.109). Genes: mtnB (GGQ83_000637, A0A840A7L8)
  5-(methylsulfanyl)-D-ribulose 1-phosphate = 5-methylsulfanyl-2,3-dioxopentyl phosphate + H2O [RHEA:15549]
Step 3 of 6: acireductone synthase (EC 3.1.3.77). Genes: mtnC (GGQ83_000639, A0A840A9P2)
  5-methylsulfanyl-2,3-dioxopentyl phosphate + H2O = 1,2-dihydroxy-5-(methylsulfanyl)pent-1-en-3-one + phosphate [RHEA:21700]
Step 5 of 6: acireductone dioxygenase (Ni(2+)-requiring) (EC 1.13.11.53); acireductone dioxygenase (Fe(2+)-requiring) (EC 1.13.11.54). Genes: mtnD (GGQ83_000638, A0A840A8K4)
  1,2-dihydroxy-5-(methylsulfanyl)pent-1-en-3-one + O2 = 3-(methylsulfanyl)propanoate + CO + formate + 2 H(+) [RHEA:14161]
  1,2-dihydroxy-5-(methylsulfanyl)pent-1-en-3-one + O2 = 4-methylsulfanyl-2-oxobutanoate + formate + 2 H(+) [RHEA:24504]

Pathway: L-methionine biosynthesis via salvage pathway (amino-acid biosynthesis) in Roseococcus suduntuyensis.
